Purine nucleoside salvage in Hymenobacter swuensis DY53

Class: Purine metabolism. Proteins placed by automatic annotation (unreviewed entries).

Other members. Genes: Hsw_1103 (W8EVZ5)
